Flagellar assembly - Riemerella anatipestifer ATCC 11845 = DSM 15868
KEGG pathway rai02040
Organism: Riemerella anatipestifer ATCC 11845 = DSM 15868 (Prokaryotes > Bacteria > Bacteroidota > Riemerella)
The steps and any description are KEGG's general ones. This genome's genes are matched to them by orthology.
Class: Cellular Processes > Cell motility

[Genes]
- RA0C_0913: RNA polymerase, sigma 70 subunit, rpod subfamily [K03086]
- RA0C_1833: RNA polymerase, sigma 54 subunit, rpon/sigl [K03092]
